Path2Models BMID000000141859: Citrate cycle (TCA cycle)
Organism: Malassezia globosa (strain ATCC MYA-4612 / CBS 7966)
26 reactions and 25 genes.
The model assigns no subsystems; reactions are grouped by the KEGG pathway of their KEGG reaction, so a group may be only a fragment of its pathway. Arrows are two-way because the pipeline did not curate directions.

1. oxalosuccinate carboxy-lyase (2-oxoglutarate-forming) (MNXR5404_i), EC 1.1.1.41, 1.1.1.42, 4.1.1.-
   H(+) + oxalatosuccinate(3-) ⇌ CO(2) + 2-oxoglutarate  (intracellular)
   Genes: MGL_1821 or MGL_0301 or MGL_0302

2. R00621 (MNXR59171_i), EC 1.2.4.2
   2 H(+) + 2-oxoglutarate + Thiamine diphosphate ⇌ CO(2) + 3-Carboxy-1-hydroxypropyl-ThPP  (intracellular)
   Genes: MGL_1190

3. R03316 (MNXR59473_i), EC 1.2.4.2
   [Dihydrolipoyllysine-residue succinyltransferase] S-succinyldihydrolipoyllysine + Thiamine diphosphate ⇌ 3-Carboxy-1-hydroxypropyl-ThPP + Enzyme N6-(lipoyl)lysine  (intracellular)
   Genes: MGL_1190

4. R03270 (MNXR59470_i), EC 1.2.4.1
   H(+) + [Dihydrolipoyllysine-residue acetyltransferase] S-acetyldihydrolipoyllysine + Thiamine diphosphate ⇌ 2-Hydroxyethyl-ThPP + Enzyme N6-(lipoyl)lysine  (intracellular)
   Genes: MGL_2023 or MGL_2210 or MGL_0408 or MGL_0893 or MGL_0980

5. pyruvate:thiamin diphosphate acetaldehydetransferase (decarboxylating) (MNXR59103_i), EC 1.2.4.1, 2.2.1.6, 4.1.1.1
   H(+) + H(+) + pyruvate + Thiamine diphosphate ⇌ CO(2) + 2-Hydroxyethyl-ThPP  (intracellular)
   Genes: MGL_0408 or MGL_2023 or MGL_2210 or MGL_0660 or MGL_1375 or MGL_0893 or MGL_0980

6. ATP:oxaloacetate carboxy-lyase (transphosphorylating;phosphoenolpyruvate-forming) (MNXR4383_i), EC 4.1.1.49
   CO(2) + ADP + phosphoenolpyruvate ⇌ ATP + oxaloacetate  (intracellular)
   Genes: MGL_1615

7. acetyl-CoA:oxaloacetate C-acetyltransferase (thioester-hydrolysing) (MNXR1298_i), EC 2.3.3.1, 2.3.3.3, 4.1.3.7
   H2O + acetyl-CoA(4-) + oxaloacetate ⇌ H(+) + CoA + citrate  (intracellular)
   Genes: MGL_0320

8. citrate hydro-lyase (cis-aconitate-forming) (MNXR443_i), EC 4.2.1.3, 4.2.1.4
   H2O + cis-aconitate(3-) ⇌ citrate  (intracellular)
   Genes: MGL_4035

9. acetyl-CoA:oxaloacetate C-acetyltransferase [(pro-S)-carboxymethyl-forming, ADP-phosphorylating] (MNXR389_i), EC 2.3.3.8, 4.1.3.6
   CoA + citrate + ATP ⇌ acetyl-CoA(4-) + oxaloacetate + ADP + phosphate  (intracellular)
   Genes: MGL_0320

10. acetyl-CoA:enzyme N6-(dihydrolipoyl)lysine S-acetyltransferase (MNXR15075_i), EC 2.3.1.12
   dihydrolipoylprotein + acetyl-CoA(4-) ⇌ CoA + [Dihydrolipoyllysine-residue acetyltransferase] S-acetyldihydrolipoyllysine  (intracellular)
   Genes: MGL_0893 or MGL_0408 or MGL_0980 or MGL_2023 or MGL_2210

11. pyruvate:ferredoxin 2-oxidoreductase (CoA-acetylating) (MNXR56605_i), EC 1.2.7.-, 1.2.7.1
   H(+) + CO(2) + reduced ferredoxin + acetyl-CoA(4-) ⇌ CoA + oxidized ferredoxin + pyruvate  (intracellular)
   Genes: MGL_0893 or MGL_0980 or MGL_2023 or MGL_2210

12. 2-oxoglutarate:ferredoxin oxidoreductase (decarboxylating) (MNXR3972_i), EC 1.2.7.3
   2 H(+) + CO(2) + 2 reduced ferredoxin + succinyl-CoA(5-) ⇌ CoA + 2 oxidized ferredoxin + 2-oxoglutarate  (intracellular)
   Genes: MGL_0980 or MGL_1190 or MGL_3132

13. Isocitrate:NAD+ oxidoreductase (decarboxylating) (MNXR31728_i), EC 1.1.1.286, 1.1.1.41
   NAD(+) + isocitrate(3-) ⇌ NADH(2-) + CO(2) + 2-oxoglutarate  (intracellular)
   Genes: MGL_0301 or MGL_0302 or MGL_1821

14. GTP:oxaloacetate carboxy-lyase (adding GTP;phosphoenolpyruvate-forming) (MNXR55831_i), EC 4.1.1.32
   H(+) + oxaloacetate + GTP ⇌ CO(2) + GDP(2-) + phosphoenolpyruvate  (intracellular)
   Genes: MGL_1615

15. ITP:oxaloacetate carboxy-lyase (adding ITP; phosphoenolpyruvate-forming) (MNXR57656_i), EC 4.1.1.32, 4.1.1.49
   H(+) + CO(2) + phosphoenolpyruvate + IDP ⇌ ITP(3-) + oxaloacetate  (intracellular)
   Genes: MGL_1615

16. Succinate:CoA ligase (IDP-forming) (MNXR59181_i), EC 6.2.1.4
   H(+) + phosphate + IDP + succinyl-CoA(5-) ⇌ CoA + succinate(2-) + ITP(3-)  (intracellular)
   Genes: MGL_2351 or MGL_3165

17. Succinate:CoA ligase (ADP-forming) (MNXR4958_i), EC 6.2.1.4, 6.2.1.5
   ADP + phosphate + succinyl-CoA(5-) ⇌ CoA + succinate(2-) + ATP  (intracellular)
   Genes: MGL_2351 or MGL_3165

18. Succinate:CoA ligase (GDP-forming) (MNXR55927_i), EC 6.2.1.4
   H(+) + CoA + succinate(2-) + GTP ⇌ GDP(2-) + phosphate + succinyl-CoA(5-)  (intracellular)
   Genes: MGL_2351 or MGL_3165

19. succinyl-CoA:enzyme N6-(dihydrolipoyl)lysine S-succinyltransferase (MNXR15076_i), EC 2.3.1.61
   dihydrolipoylprotein + succinyl-CoA(5-) ⇌ CoA + [Dihydrolipoyllysine-residue succinyltransferase] S-succinyldihydrolipoyllysine  (intracellular)
   Genes: MGL_3132 or MGL_0980 or MGL_1190

20. Succinate:ubiquinone oxidoreductase (MNXR35686_i), EC 1.3.5.1
   succinate(2-) + Ubiquinone ⇌ Ubiquinol + fumarate(2-)  (intracellular)
   Genes: MGL_0528 or MGL_2021 or MGL_3104 or MGL_3463

21. (S)-malate hydro-lyase (fumarate-forming) (MNXR2338_i), EC 4.2.1.2
   H2O + fumarate(2-) ⇌ (S)-malate  (intracellular)
   Genes: MGL_1776

22. (S)-malate:NAD+ oxidoreductase (MNXR3464_i), EC 1.1.1.299, 1.1.1.37, 1.1.1.38
   H(+) + NADH(2-) + oxaloacetate ⇌ NAD(+) + (S)-malate  (intracellular)
   Genes: MGL_2703 or MGL_3809

23. enzyme N6-(dihydrolipoyl)lysine:NAD+ oxidoreductase (MNXR60456_i), EC 1.8.1.4
   H(+) + NADH(2-) + Enzyme N6-(lipoyl)lysine ⇌ dihydrolipoylprotein + NAD(+)  (intracellular)
   Genes: MGL_0980 or MGL_1190 or MGL_3132 or MGL_0408 or MGL_0893 or MGL_2023 or MGL_2210

24. Pyruvate:carbon-dioxide ligase (ADP-forming) (MNXR4112_i), EC 6.4.1.1
   pyruvate + ATP + bicarbonate ⇌ H(+) + oxaloacetate + ADP + phosphate  (intracellular)
   Genes: MGL_2649

25. Isocitrate:NADP+ oxidoreductase (MNXR35657_i), EC 1.1.1.42
   H(+) + oxalatosuccinate(3-) + NADPH ⇌ NADP(+) + isocitrate(3-)  (intracellular)
   Genes: MGL_1821 or MGL_0301 or MGL_0302

26. isocitrate hydro-lyase (cis-aconitate-forming) (MNXR30609_i), EC 4.2.1.3
   H2O + cis-aconitate(3-) ⇌ isocitrate(3-)  (intracellular)
   Genes: MGL_4035